Gluconeogenesis in Helcobacillus massiliensis UMB10441

Genome GCF_033106145.1 (Actinomycetota); 2 of 6 orthologous groups present.

- PpsA, Phosphoenolpyruvate synthase/pyruvate phosphate dikinase (COG0574; EC 2.7.9.1;EC 2.7.9.2): R3I40_RS08445 (WP_259923284.1, 793 aa)
- SuhB, Archaeal fructose-1,6-bisphosphatase (COG0483; EC 3.1.3.11): R3I40_RS03110 (WP_239376654.1, 263 aa), R3I40_RS06095 (WP_285262191.1, 287 aa)
Not found in this genome: PckA (COG1866), PckG (COG1274), Fbp (COG0158), FbpC (COG3855)
